Organism: Brumimicrobium aurantiacum. Proteins placed by automatic annotation (unreviewed entries).

Sub-pathway: 1,4-dihydroxy-2-naphthoate from chorismate
Step 2 of 7: 2-succinyl-5-enolpyruvyl-6-hydroxy-3-cyclohexene-1-carboxylic-acid synthase (EC 2.2.1.9). Genes: menD (DXU93_11465, A0A3E1EW39)
  isochorismate + 2-oxoglutarate + H(+) = 5-enolpyruvoyl-6-hydroxy-2-succinyl-cyclohex-3-ene-1-carboxylate + CO2 [RHEA:25593]
Step 6 of 7: 1,4-dihydroxy-2-naphthoyl-CoA synthase (EC 4.1.3.36). Genes: menB (DXU93_01075, A0A3E1F1D1)
  2-succinylbenzoyl-CoA + H(+) = 1,4-dihydroxy-2-naphthoyl-CoA + H2O [RHEA:26562]

Pathway: 1,4-dihydroxy-2-naphthoate biosynthesis (quinol/quinone metabolism) in Brumimicrobium aurantiacum.
